Pyridoxal 5'-phosphate salvage in Corvus brachyrhynchos

Class: Cofactor metabolism. Proteins placed by automatic annotation (unreviewed entries).

Sub-pathway: pyridoxal 5'-phosphate from pyridoxal
Step 1 of 1: pyridoxal kinase (EC 2.7.1.35). Genes: N302_08872 (A0A091EPI0)
  pyridoxal + ATP = pyridoxal 5'-phosphate + ADP + H(+) [RHEA:10224]
  pyridoxine + ATP = pyridoxine 5'-phosphate + ADP + H(+) [RHEA:25108]
  pyridoxamine + ATP = pyridoxamine 5'-phosphate + ADP + H(+) [RHEA:25104]
